Organism: Lupinus albus
Source: MapMan bin assignment (PLAZA 5.0)

Genes assigned to this bin (2):
- Lalb_Chr12g0205351
- Lalb_Chr12g0204281

MapMan bin: Coenzyme metabolism > prenylquinone biosynthesis > ubiquinone biosynthesis > 4-hydroxybenzoate:polyprenyl diphosphate transferase (COQ2)
Identifier: 7.8.3.1
Parent bin: Coenzyme metabolism > prenylquinone biosynthesis > ubiquinone biosynthesis
